L-serine biosynthesis in Chlorobaculum parvum NCIB 8327

Class: Amino-acid biosynthesis. Proteins placed by automatic annotation (unreviewed entries).

Sub-pathway: L-serine from 3-phospho-D-glycerate
Step 3 of 3: phosphoserine phosphatase (EC 3.1.3.3). Genes: Cpar_1870 (B3QQQ9)
  O-phospho-D-serine + H2O = D-serine + phosphate [RHEA:24873]
  O-phospho-L-serine + H2O = L-serine + phosphate [RHEA:21208]
